# Phenylalanine metabolism - Pseudomonas lundensis
KEGG pathway plq00360
Organism: Pseudomonas lundensis (Prokaryotes > Bacteria > other Gammaproteobacteria > Pseudomonas)
Projected from a reference pathway through KEGG orthologs, so not all of it need apply to this organism.
Class: Metabolism > Amino acid metabolism

## Reactions
5-Carboxy-2-pentenoyl-CoA => (3S)-3-Hydroxyadipyl-CoA. 5-Carboxy-2-pentenoyl-CoA + H2O <=> (3S)-3-Hydroxyadipyl-CoA (R06942, EC 4.2.1.17). Catalysed by enoyl-CoA hydratase: AA042_00270.
Phenylpyruvate <=> L-Phenylalanine. L-Phenylalanine + 2-Oxoglutarate <=> Phenylpyruvate + L-Glutamate (R00694, EC 2.6.1.1, 2.6.1.57, 2.6.1.9). Catalysed by aspartate aminotransferase: AA042_18080; histidinol-phosphate aminotransferase: AA042_14795, AA042_01920; aromatic-amino-acid transaminase: AA042_19005.
D-Phenylalanine => Phenylpyruvate. D-Phenylalanine + H2O + Quinone <=> Phenylpyruvate + Ammonia + Hydroquinone (R01374, EC 1.4.5.1). Catalysed by D-amino-acid dehydrogenase: AA042_08410, AA042_09925.
Phenylpyruvate => 2-Hydroxyphenylacetate. Phenylpyruvate + Oxygen <=> 2-Hydroxyphenylacetate + CO2 (R01372, EC 1.13.11.27). Catalysed by 4-hydroxyphenylpyruvate dioxygenase: AA042_20765.
2-Phenylacetamide => Phenylacetic acid. 2-Phenylacetamide + H2O <=> Phenylacetic acid + Ammonia (R02540, EC 3.5.1.4). Catalysed by amidase: AA042_19785, AA042_20490, AA042_18845.
L-Phenylalanine => L-Tyrosine. Tetrahydrobiopterin + L-Phenylalanine + Oxygen <=> Dihydrobiopterin + L-Tyrosine + H2O (R01795, EC 1.14.16.1). Catalysed by phenylalanine-4-hydroxylase: AA042_18090.
